A KEGG organism pathway
Organism: Pseudomonas hamedanensis (Prokaryotes > Bacteria > other Gammaproteobacteria > Pseudomonas)
The steps and any description are KEGG's general ones. This genome's genes are matched to them by orthology.
Only part of this genome's gene assignments is listed here.

Reaction sequence 1
1) D-Fructose 6-phosphate <=> D-Mannose 6-phosphate. D-Mannose 6-phosphate <=> D-Fructose 6-phosphate (R00772, EC 5.3.1.8). Catalysed by mannose-1-phosphate guanylyltransferase / mannose-6-phosphate isomerase: HU739_012765, HU739_017835.
2) D-Mannose 6-phosphate <=> D-Mannose 1-phosphate (R01818, EC 5.4.2.8). Catalysed by phosphomannomutase / phosphoglucomutase: HU739_018575.
3) D-Mannose 1-phosphate => GDP-mannose. GTP + D-Mannose 1-phosphate <=> Diphosphate + GDP-mannose (R00885, EC 2.7.7.13). Catalysed by mannose-1-phosphate guanylyltransferase / mannose-6-phosphate isomerase: HU739_012765, HU739_017835.

Reaction sequence 2
1) GDP-mannose => GDP-4-dehydro-6-deoxy-D-mannose. GDP-mannose <=> GDP-4-dehydro-6-deoxy-D-mannose + H2O (R00888, EC 4.2.1.47). Catalysed by GDPmannose 4,6-dehydratase: gmd (HU739_017840).
2) GDP-4-dehydro-6-deoxy-D-mannose <=> GDP-6-deoxy-D-mannose. GDP-6-deoxy-D-mannose + NAD+ <=> GDP-4-dehydro-6-deoxy-D-mannose + NADH + H+ (R03397, EC 1.1.1.281). Catalysed by GDP-4-dehydro-6-deoxy-D-mannose reductase: HU739_017845. Alternatively: GDP-6-deoxy-D-mannose + NADP+ <=> GDP-4-dehydro-6-deoxy-D-mannose + NADPH + H+ (R03399, EC 1.1.1.281). Catalysed by GDP-4-dehydro-6-deoxy-D-mannose reductase: HU739_017845.

Further reactions
* D-Fructose => D-Fructose 6-phosphate. ATP + D-Fructose <=> ADP + D-Fructose 6-phosphate (R00760, EC 2.7.1.4). Catalysed by fructokinase: HU739_003710.
* D-Fructose 1,6-bisphosphate => D-Fructose 6-phosphate. D-Fructose 1,6-bisphosphate + H2O <=> D-Fructose 6-phosphate + Orthophosphate (R00762, EC 3.1.3.11). Catalysed by fructose-1,6-bisphosphatase I: HU739_015830.
* D-Fructose 1,6-bisphosphate <=> D-Glyceraldehyde 3-phosphate. D-Fructose 1,6-bisphosphate <=> Glycerone phosphate + D-Glyceraldehyde 3-phosphate (R01068, EC 4.1.2.13). Catalysed by fructose-bisphosphate aldolase, class II: fba (HU739_019920).
* D-Glyceraldehyde 3-phosphate <=> Glycerone phosphate (R01015, EC 5.3.1.1). Catalysed by triosephosphate isomerase (TIM): tpiA (HU739_013725).
* D-Fructose 1-phosphate <=> Glycerone phosphate + D-Glyceraldehyde (R02568, EC 4.1.2.13). Catalysed by fructose-bisphosphate aldolase, class II: fba.
* D-Fructose 1-phosphate => D-Fructose 1,6-bisphosphate. ATP + D-Fructose 1-phosphate <=> ADP + D-Fructose 1,6-bisphosphate (R13203, EC 2.7.1.56). Catalysed by 1-phosphofructokinase: pfkB (HU739_013520).
* D-Fructose => D-Fructose 1-phosphate. Protein N(pi)-phospho-L-histidine + D-Fructose <=> Protein histidine + D-Fructose 1-phosphate (R03232, EC 2.7.1.202). Catalysed by fructose PTS system EIIBC or EIIC component: HU739_013515.
* GDP-mannose => GDP-D-mannuronate. GDP-mannose + H2O + 2 NAD+ <=> GDP-D-mannuronate + 2 NADH + 2 H+ (R00880, EC 1.1.1.132). Catalysed by GDP-mannose 6-dehydrogenase: HU739_012710.
* GDP-D-mannuronate => (beta-D-Mannuronate)n. GDP-D-mannuronate + (beta-D-Mannuronate)n <=> (beta-D-Mannuronate)n + GDP (R08692, EC 2.4.1.33). Catalysed by mannuronan synthase: alg8 (HU739_012715); mannuronan synthase: HU739_012720.
* (beta-D-Mannuronate)n <=> (Alginate)n (R08693, EC 5.1.3.37). Catalysed by mannuronan 5-epimerase: algG (HU739_012735).
* (Alginate)n <=> Oligouronide with 4-deoxy-alpha-L-erythro-hex-4-enopyranuronosyl group (R03706, EC 4.2.2.3). Catalysed by poly(beta-D-mannuronate) lyase: HU739_012745.
* alpha-D-Glucose <=> D-Fructose (R00878, EC 5.3.1.5). Catalysed by xylose isomerase: xylA (HU739_003380).
* Mannitol <=> D-Fructose. Mannitol + NAD+ <=> D-Fructose + NADH + H+ (R00868, EC 1.1.1.67). Catalysed by mannitol 2-dehydrogenase: HU739_003720.
* D-Mannitol 1-phosphate <=> Mannitol. D-Mannitol 1-phosphate + H2O <=> Mannitol + Orthophosphate (R02167, EC 3.1.3.22). Catalysed by mannitol-1-/sugar-/sorbitol-6-phosphatase: HU739_001790.

The pathway described above: Fructose and mannose metabolism - Pseudomonas hamedanensis
KEGG pathway phv00051
Class: Metabolism > Carbohydrate metabolism

Modules complete in this genome
* GDP-Man biosynthesis, Fru-6P => GDP-Man (M01000)
* GDP-D-Rha biosynthesis, GDP-Man => GDP-D-Rha (M01018)
